One subsystem of EMBL GEMs Actinopolyspora mortivallis DSM 44261 HS 1, a genome-scale metabolic model of Actinopolyspora mortivallis DSM 44261 HS 1: 103 reactions and 37 genes.
The model file names no subsystems; reactions are grouped by the subsystem or pathway that their identifiers have in BiGG, VMH, KEGG or MetaCyc, so a group may be only a fragment of its pathway.

1. 3-oxoacyl-[acyl-carrier-protein] reductase (n-C4:0), EC 1.1.1.100
   Acetoacetyl-ACP + H+ + Nicotinamide adenine dinucleotide phosphate - reduced <=> (3R)-3-Hydroxyacyl-[acyl-carrier protein] + Nicotinamide adenine dinucleotide phosphate  (cytosol)
   Genes: WP_019853916.1 or WP_019854549.1 or WP_019856179.1 or WP_033401527.1

2. 3-hydroxyacyl-[acyl-carrier-protein] dehydratase (n-C4:0), EC 4.2.1.58
   (3R)-3-Hydroxyacyl-[acyl-carrier protein] => But-2-enoyl-[acyl-carrier protein] + H2O  (cytosol)
   Genes: WP_019853887.1

3. Enoyl-[acyl-carrier-protein] reductase (NADH) (n-C4:0), EC 2.3.1.-
   But-2-enoyl-[acyl-carrier protein] + H+ + Nicotinamide adenine dinucleotide - reduced => Butyryl-ACP (n-C4:0ACP) + Nicotinamide adenine dinucleotide  (cytosol)

4. 3-oxoacyl-[acyl-carrier-protein] synthase (n-C6:0), EC 2.3.1.86
   Butyryl-ACP (n-C4:0ACP) + H+ + Malonyl-[acyl-carrier protein] => 3-Oxohexanoyl-[acyl-carrier protein] + Acyl carrier protein + CO2  (cytosol)
   Genes: WP_019853917.1

5. 3-oxoacyl-[acyl-carrier-protein] reductase (n-C6:0), EC 2.3.1.86
   3-Oxohexanoyl-[acyl-carrier protein] + H+ + Nicotinamide adenine dinucleotide phosphate - reduced <=> (R)-3-Hydroxyhexanoyl-[acyl-carrier protein] + Nicotinamide adenine dinucleotide phosphate  (cytosol)
   Genes: WP_019853916.1 or WP_019854549.1 or WP_019856179.1 or WP_033401527.1

6. 3-hydroxyacyl-[acyl-carrier-protein] dehydratase (n-C6:0), EC 4.2.1.59
   (R)-3-Hydroxyhexanoyl-[acyl-carrier protein] => H2O + Trans-Hex-2-enoyl-[acyl-carrier protein]  (cytosol)
   Genes: WP_019853887.1

7. Enoyl-[acyl-carrier-protein] reductase (NADH) (n-C6:0), EC 2.3.1.-
   H+ + Nicotinamide adenine dinucleotide - reduced + Trans-Hex-2-enoyl-[acyl-carrier protein] => Hexanoyl-ACP (n-C6:0ACP) + Nicotinamide adenine dinucleotide  (cytosol)

8. 3-oxoacyl-[acyl-carrier-protein] synthase (n-C8:0), EC 2.3.1.86
   H+ + Hexanoyl-ACP (n-C6:0ACP) + Malonyl-[acyl-carrier protein] => 3-Oxooctanoyl-[acyl-carrier protein] + Acyl carrier protein + CO2  (cytosol)
   Genes: WP_019853917.1

9. 3-oxoacyl-[acyl-carrier-protein] reductase (n-C8:0), EC 2.3.1.86
   3-Oxooctanoyl-[acyl-carrier protein] + H+ + Nicotinamide adenine dinucleotide phosphate - reduced <=> (R)-3-Hydroxyoctanoyl-[acyl-carrier protein] + Nicotinamide adenine dinucleotide phosphate  (cytosol)
   Genes: WP_019853916.1 or WP_019854549.1 or WP_019856179.1 or WP_033401527.1

10. 3-hydroxyacyl-[acyl-carrier-protein] dehydratase (n-C8:0), EC 4.2.1.59
   (R)-3-Hydroxyoctanoyl-[acyl-carrier protein] => H2O + Trans-Oct-2-enoyl-[acyl-carrier protein]  (cytosol)
   Genes: WP_019853887.1

11. Enoyl-[acyl-carrier-protein] reductase (NADPH) (n-C8:0), EC 2.3.1.86
   H+ + Nicotinamide adenine dinucleotide phosphate - reduced + Trans-Oct-2-enoyl-[acyl-carrier protein] => Nicotinamide adenine dinucleotide phosphate + Octanoyl-ACP (n-C8:0ACP)  (cytosol)

12. 3-oxoacyl-[acyl-carrier-protein] synthase (n-C10:0), EC 2.3.1.86
   H+ + Malonyl-[acyl-carrier protein] + Octanoyl-ACP (n-C8:0ACP) => 3-Oxodecanoyl-[acyl-carrier protein] + Acyl carrier protein + CO2  (cytosol)
   Genes: WP_019853917.1

13. 3-oxoacyl-[acyl-carrier-protein] reductase (n-C10:0), EC 2.3.1.86
   3-Oxodecanoyl-[acyl-carrier protein] + H+ + Nicotinamide adenine dinucleotide phosphate - reduced <=> (R)-3-Hydroxydecanoyl-[acyl-carrier protein] + Nicotinamide adenine dinucleotide phosphate  (cytosol)
   Genes: WP_019853916.1 or WP_019854549.1 or WP_019856179.1 or WP_033401527.1

14. 3-hydroxyacyl-[acyl-carrier-protein] dehydratase (n-C10:0), EC 4.2.1.59
   (R)-3-Hydroxydecanoyl-[acyl-carrier protein] => H2O + Trans-Dec-2-enoyl-[acyl-carrier protein]  (cytosol)
   Genes: WP_019853887.1

15. Trans-2-decenoyl-ACP isomerase
   Trans-Dec-2-enoyl-[acyl-carrier protein] <=> Cis-dec-3-enoyl-[acyl-carrier protein] (n-C10:1)  (cytosol)
   Genes: WP_019853887.1

16. 3-oxoacyl-[acyl-carrier-protein] synthase (n-C12:1), EC 2.3.1.41
   Cis-dec-3-enoyl-[acyl-carrier protein] (n-C10:1) + H+ + Malonyl-[acyl-carrier protein] => 3-oxo-cis-dodec-5-enoyl-[acyl-carrier protein] + Acyl carrier protein + CO2  (cytosol)
   Genes: WP_019853917.1

17. 3-oxoacyl-[acyl-carrier-protein] reductase (n-C12:1), EC 1.1.1.100
   3-oxo-cis-dodec-5-enoyl-[acyl-carrier protein] + H+ + Nicotinamide adenine dinucleotide phosphate - reduced => (R)-3-hydroxy-cis-dodec-5-enoyl-[acyl-carrier protein] + Nicotinamide adenine dinucleotide phosphate  (cytosol)
   Genes: WP_019853916.1 or WP_019854549.1 or WP_019856179.1 or WP_033401527.1

18. 3-hydroxyacyl-[acyl-carrier-protein] dehydratase (n-C12:1), EC 4.2.1.61
   (R)-3-hydroxy-cis-dodec-5-enoyl-[acyl-carrier protein] => H2O + Trans-3-cis-5-dodecenoyl-[acyl-carrier protein]  (cytosol)
   Genes: WP_019853887.1

19. Enoyl-[acyl-carrier-protein] reductase (NADH) (n-C12:1), EC 1.3.1.9
   H+ + Nicotinamide adenine dinucleotide - reduced + Trans-3-cis-5-dodecenoyl-[acyl-carrier protein] => Cis-dodec-5-enoyl-[acyl-carrier protein] (n-C12:1) + Nicotinamide adenine dinucleotide  (cytosol)

20. 3-oxoacyl-[acyl-carrier-protein] synthase (n-C14:1), EC 2.3.1.41
   Cis-dodec-5-enoyl-[acyl-carrier protein] (n-C12:1) + H+ + Malonyl-[acyl-carrier protein] => 3-oxo-cis-myristol-7-eoyl-[acyl-carrier protein] + Acyl carrier protein + CO2  (cytosol)
   Genes: WP_019853917.1

21. 3-oxoacyl-[acyl-carrier-protein] reductase (n-C14:1), EC 1.1.1.100
   3-oxo-cis-myristol-7-eoyl-[acyl-carrier protein] + H+ + Nicotinamide adenine dinucleotide phosphate - reduced => (R)-3-hydroxy-cis-myristol-7-eoyl-[acyl-carrier protein] + Nicotinamide adenine dinucleotide phosphate  (cytosol)
   Genes: WP_019853916.1 or WP_019854549.1 or WP_019856179.1 or WP_033401527.1

22. 3-hydroxyacyl-[acyl-carrier-protein] dehydratase (n-C14:1), EC 4.2.1.61
   (R)-3-hydroxy-cis-myristol-7-eoyl-[acyl-carrier protein] => H2O + Trans-3-cis-7-myristoleoyl-[acyl-carrier protein]  (cytosol)
   Genes: WP_019853887.1

23. Enoyl-[acyl-carrier-protein] reductase (NADH) (n-C14:1), EC 1.3.1.9
   H+ + Nicotinamide adenine dinucleotide - reduced + Trans-3-cis-7-myristoleoyl-[acyl-carrier protein] => Nicotinamide adenine dinucleotide + Cis-tetradec-7-enoyl-[acyl-carrier protein] (n-C14:1)  (cytosol)

24. 3-oxoacyl-[acyl-carrier-protein] synthase (n-C16:1), EC 2.3.1.41
   H+ + Malonyl-[acyl-carrier protein] + Cis-tetradec-7-enoyl-[acyl-carrier protein] (n-C14:1) => 3-oxo-cis-palm-9-eoyl-[acyl-carrier protein] + Acyl carrier protein + CO2  (cytosol)
   Genes: WP_019853917.1

25. 3-oxoacyl-[acyl-carrier-protein] reductase (n-C16:1), EC 1.1.1.100
   3-oxo-cis-palm-9-eoyl-[acyl-carrier protein] + H+ + Nicotinamide adenine dinucleotide phosphate - reduced => (R)-3-hydroxy-cis-palm-9-eoyl-[acyl-carrier protein] + Nicotinamide adenine dinucleotide phosphate  (cytosol)
   Genes: WP_019853916.1 or WP_019854549.1 or WP_019856179.1 or WP_033401527.1

26. 3-hydroxyacyl-[acyl-carrier-protein] dehydratase (n-C16:1), EC 4.2.1.61
   (R)-3-hydroxy-cis-palm-9-eoyl-[acyl-carrier protein] => H2O + Trans-3-cis-9-palmitoleoyl-[acyl-carrier protein]  (cytosol)
   Genes: WP_019853887.1

27. Enoyl-[acyl-carrier-protein] reductase (NADH) (n-C16:1), EC 1.3.1.9
   H+ + Nicotinamide adenine dinucleotide - reduced + Trans-3-cis-9-palmitoleoyl-[acyl-carrier protein] => Cis-hexadec-9-enoyl-[acyl-carrier protein] (n-C16:1) + Nicotinamide adenine dinucleotide  (cytosol)

28. 3-oxoacyl-[acyl-carrier-protein] synthase (n-C18:1), EC 2.3.1.179
   H+ + Cis-hexadec-9-enoyl-[acyl-carrier protein] (n-C16:1) + Malonyl-[acyl-carrier protein] => 3-oxo-cis-vacc-11-enoyl-[acyl-carrier protein] + Acyl carrier protein + CO2  (cytosol)
   Genes: WP_019853917.1

29. 3-oxoacyl-[acyl-carrier-protein] reductase (n-C18:1), EC 1.1.1.100
   3-oxo-cis-vacc-11-enoyl-[acyl-carrier protein] + H+ + Nicotinamide adenine dinucleotide phosphate - reduced => (R)-3-hydroxy-cis-vacc-11-enoyl-[acyl-carrier protein] + Nicotinamide adenine dinucleotide phosphate  (cytosol)
   Genes: WP_019853916.1 or WP_019854549.1 or WP_019856179.1 or WP_033401527.1

30. 3-hydroxyacyl-[acyl-carrier-protein] dehydratase (n-C18:1), EC 4.2.1.61
   (R)-3-hydroxy-cis-vacc-11-enoyl-[acyl-carrier protein] => H2O + Trans-3-cis-11-vacceoyl-[acyl-carrier protein]  (cytosol)
   Genes: WP_019853887.1

31. Enoyl-[acyl-carrier-protein] reductase (NADH) (n-C18:1), EC 1.3.1.9
   H+ + Nicotinamide adenine dinucleotide - reduced + Trans-3-cis-11-vacceoyl-[acyl-carrier protein] => Nicotinamide adenine dinucleotide + Cis-octadec-11-enoyl-[acyl-carrier protein] (n-C18:1)  (cytosol)

32. Acyl-[acyl-carrier-protein] synthetase  (n-C14:1), EC 6.2.1.20
   Acyl carrier protein + ATP + Tetradecenoate (n-C14:1) => AMP + Diphosphate + Cis-tetradec-7-enoyl-[acyl-carrier protein] (n-C14:1)  (cytosol)

33. Acyl-[acyl-carrier-protein] synthetase  (n-C10:0), EC 6.2.1.20
   Acyl carrier protein + ATP + Decanoate (n-C10:0) => AMP + Decanoyl-ACP (n-C10:0ACP) + Diphosphate  (cytosol)

34. 3-oxoacyl-[acyl-carrier-protein] synthase (n-C12:0), EC 2.3.1.86
   Decanoyl-ACP (n-C10:0ACP) + H+ + Malonyl-[acyl-carrier protein] => 3-Oxododecanoyl-[acyl-carrier protein] + Acyl carrier protein + CO2  (cytosol)
   Genes: WP_019853917.1

35. 3-oxoacyl-[acyl-carrier-protein] reductase (n-C12:0), EC 2.3.1.86
   3-Oxododecanoyl-[acyl-carrier protein] + H+ + Nicotinamide adenine dinucleotide phosphate - reduced <=> (R)-3-Hydroxydodecanoyl-[acyl-carrier protein] + Nicotinamide adenine dinucleotide phosphate  (cytosol)
   Genes: WP_019853916.1 or WP_019854549.1 or WP_019856179.1 or WP_033401527.1

36. 3-hydroxyacyl-[acyl-carrier-protein] dehydratase (n-C12:0), EC 4.2.1.59
   (R)-3-Hydroxydodecanoyl-[acyl-carrier protein] => H2O + Trans-Dodec-2-enoyl-[acyl-carrier protein]  (cytosol)
   Genes: WP_019853887.1

37. Enoyl-[acyl-carrier-protein] reductase (NADH) (n-C12:0), EC 2.3.1.-
   H+ + Nicotinamide adenine dinucleotide - reduced + Trans-Dodec-2-enoyl-[acyl-carrier protein] => Dodecanoyl-ACP (n-C12:0ACP) + Nicotinamide adenine dinucleotide  (cytosol)

38. 3-oxoacyl-[acyl-carrier-protein] synthase (n-C14:0), EC 2.3.1.86
   Dodecanoyl-ACP (n-C12:0ACP) + H+ + Malonyl-[acyl-carrier protein] => 3-Oxotetradecanoyl-[acyl-carrier protein] + Acyl carrier protein + CO2  (cytosol)
   Genes: WP_019853917.1

39. 3-oxoacyl-[acyl-carrier-protein] reductase (n-C14:0), EC 2.3.1.86
   3-Oxotetradecanoyl-[acyl-carrier protein] + H+ + Nicotinamide adenine dinucleotide phosphate - reduced <=> (R)-3-Hydroxytetradecanoyl-[acyl-carrier protein] + Nicotinamide adenine dinucleotide phosphate  (cytosol)
   Genes: WP_019853916.1 or WP_019854549.1 or WP_019856179.1 or WP_033401527.1

40. 3-hydroxyacyl-[acyl-carrier-protein] dehydratase (n-C14:0), EC 4.2.1.59
   (R)-3-Hydroxytetradecanoyl-[acyl-carrier protein] => H2O + Trans-Tetradec-2-enoyl-[acyl-carrier protein]  (cytosol)
   Genes: WP_019853887.1

41. Enoyl-[acyl-carrier-protein] reductase (NADH) (n-C14:0), EC 2.3.1.-
   H+ + Nicotinamide adenine dinucleotide - reduced + Trans-Tetradec-2-enoyl-[acyl-carrier protein] => Myristoyl-ACP (n-C14:0ACP) + Nicotinamide adenine dinucleotide  (cytosol)

42. 3-oxoacyl-[acyl-carrier-protein] synthase (n-C16:0), EC 2.3.1.86
   H+ + Malonyl-[acyl-carrier protein] + Myristoyl-ACP (n-C14:0ACP) => 3-Oxohexadecanoyl-[acyl-carrier protein] + Acyl carrier protein + CO2  (cytosol)
   Genes: WP_019853917.1

43. 3-oxoacyl-[acyl-carrier-protein] reductase (n-C16:0), EC 2.3.1.86
   3-Oxohexadecanoyl-[acyl-carrier protein] + H+ + Nicotinamide adenine dinucleotide phosphate - reduced <=> R-3-hydroxypalmitoyl-[acyl-carrier protein] + Nicotinamide adenine dinucleotide phosphate  (cytosol)
   Genes: WP_019853916.1 or WP_019854549.1 or WP_019856179.1 or WP_033401527.1

44. 3-hydroxyacyl-[acyl-carrier-protein] dehydratase (n-C16:0), EC 4.2.1.59
   R-3-hydroxypalmitoyl-[acyl-carrier protein] => H2O + Trans-Hexadec-2-enoyl-[acyl-carrier protein]  (cytosol)
   Genes: WP_019853887.1

45. Enoyl-[acyl-carrier-protein] reductase (NADH) (n-C16:0), EC 1.3.1.9
   H+ + Nicotinamide adenine dinucleotide - reduced + Trans-Hexadec-2-enoyl-[acyl-carrier protein] => Nicotinamide adenine dinucleotide + Palmitoyl-ACP (n-C16:0ACP)  (cytosol)

46. 3-oxoacyl-[acyl-carrier-protein] synthase (n-C18:0), EC 2.3.1.41
   H+ + Malonyl-[acyl-carrier protein] + Palmitoyl-ACP (n-C16:0ACP) => 3-Oxooctadecanoyl-[acyl-carrier protein] + Acyl carrier protein + CO2  (cytosol)
   Genes: WP_019853917.1

47. 3-oxoacyl-[acyl-carrier-protein] reductase (n-C18:0), EC 1.1.1.100
   3-Oxooctadecanoyl-[acyl-carrier protein] + H+ + Nicotinamide adenine dinucleotide phosphate - reduced <=> (R)-3-Hydroxyoctadecanoyl-[acyl-carrier protein] + Nicotinamide adenine dinucleotide phosphate  (cytosol)
   Genes: WP_019853916.1 or WP_019854549.1 or WP_019856179.1 or WP_033401527.1

48. 3-hydroxyacyl-[acyl-carrier-protein] dehydratase (n-C18:0), EC 4.2.1.61
   (R)-3-Hydroxyoctadecanoyl-[acyl-carrier protein] => H2O + Trans-octadec-2-enoyl-[acyl-carrier protein]  (cytosol)
   Genes: WP_019853887.1

49. Enoyl-[acyl-carrier-protein] reductase (NADH) (n-C18:0), EC 1.3.1.9
   H+ + Nicotinamide adenine dinucleotide - reduced + Trans-octadec-2-enoyl-[acyl-carrier protein] => Nicotinamide adenine dinucleotide + Octadecanoyl-ACP (n-C18:0ACP)  (cytosol)

50. D-alanine-D-alanine ligase (reversible), EC 6.3.2.4
   2 D-Alanine + ATP <=> ADP + D-Alanyl-D-alanine + H+ + Phosphate  (cytosol)
   Genes: WP_019856141.1 or WP_026449139.1

51. UDP-N-acetylmuramoyl-L-alanyl-D-glutamyl-meso-2,6-diaminopimeloyl-D-alanyl-D-alanine synthetase, EC 6.3.2.10
   D-Alanyl-D-alanine + ATP + UDP-N-acetylmuramoyl-L-alanyl-D-gamma-glutamyl-meso-2,6-diaminopimelate => ADP + H+ + Phosphate + UDP-N-acetylmuramoyl-L-alanyl-D-glutamyl-meso-2,6-diaminopimeloyl-D-alanyl-D-alanine  (cytosol)
   Genes: WP_019854743.1

52. Phospho-N-acetylmuramoyl-pentapeptide-transferase (meso-2,6-diaminopimelate), EC 2.7.8.13
   Undecaprenyl phosphate + UDP-N-acetylmuramoyl-L-alanyl-D-glutamyl-meso-2,6-diaminopimeloyl-D-alanyl-D-alanine => Undecaprenyl-diphospho-N-acetylmuramoyl-L-alanyl-D-glutamyl-meso-2,6-diaminopimeloyl-D-alanyl-D-alanine + UMP  (cytosol)
   Genes: WP_019854742.1

53. UDP-N-acetylglucosamine-N-acetylmuramyl-(pentapeptide)pyrophosphoryl-undecaprenol N-acetylglucosamine transferase, EC 2.4.1.227
   UDP-N-acetyl-D-glucosamine + Undecaprenyl-diphospho-N-acetylmuramoyl-L-alanyl-D-glutamyl-meso-2,6-diaminopimeloyl-D-alanyl-D-alanine => H+ + Undecaprenyl-diphospho-N-acetylmuramoyl-(N-acetylglucosamine)-L-ala-D-glu-meso-2,6-diaminopimeloyl-D-ala-D-ala + UDP  (cytosol)
   Genes: WP_019854739.1

54. Ethanolamine ammonia-lyase, EC 4.3.1.7
   Ethanolamine => Acetaldehyde + Ammonium  (cytosol)

55. Fatty-acid-CoA ligase (decanoate transport via vectoral Co-A coupling)
   ATP [cytosol] + Coenzyme A [cytosol] + Decanoate (n-C10:0) [periplasm] + H+ [periplasm] => AMP [cytosol] + Decanoyl-CoA (n-C10:0CoA) [cytosol] + H+ [cytosol] + Diphosphate [cytosol]
   Genes: WP_026449281.1 or WP_084792173.1

56. Fatty-acid-CoA thioesterase (decanoate), EC 3.1.2.2
   Decanoyl-CoA (n-C10:0CoA) + H2O => Coenzyme A + Decanoate (n-C10:0) + H+  (cytosol)
   Genes: WP_019854669.1

57. Fatty-acid-CoA ligase (dodecanoate transport via vectoral Co-A coupling)
   ATP [cytosol] + Coenzyme A [cytosol] + Dodecanoate (n-C12:0) [periplasm] + H+ [periplasm] => AMP [cytosol] + Dodecanoyl-CoA (n-C12:0CoA) [cytosol] + H+ [cytosol] + Diphosphate [cytosol]
   Genes: WP_026449281.1 or WP_084792173.1

58. Fatty-acid-CoA thioesterase (dodecanoate), EC 3.1.2.2
   Dodecanoyl-CoA (n-C12:0CoA) + H2O => Coenzyme A + Dodecanoate (n-C12:0) + H+  (cytosol)
   Genes: WP_019854669.1

59. Fatty-acid-CoA ligase (tetradecanoate transport via vectoral Co-A coupling)
   ATP [cytosol] + Coenzyme A [cytosol] + H+ [periplasm] + Tetradecanoate (n-C14:0) [periplasm] => AMP [cytosol] + H+ [cytosol] + Diphosphate [cytosol] + Tetradecanoyl-CoA (n-C14:0CoA) [cytosol]
   Genes: WP_026449281.1 or WP_084792173.1

60. Fatty-acid-CoA thioesterase (tetradecanoate), EC 3.1.2.2
   H2O + Tetradecanoyl-CoA (n-C14:0CoA) => Coenzyme A + H+ + Tetradecanoate (n-C14:0)  (cytosol)
   Genes: WP_019854669.1

61. Fatty-acid-CoA ligase (tetradecenoate transport via vectoral Co-A coupling)
   ATP [cytosol] + Coenzyme A [cytosol] + H+ [periplasm] + Tetradecenoate (n-C14:1) [periplasm] => AMP [cytosol] + H+ [cytosol] + Diphosphate [cytosol] + Tetradecenoyl-CoA (n-C14:1CoA) [cytosol]
   Genes: WP_026449281.1 or WP_084792173.1

62. Fatty-acid-CoA thioesterase (tetradecenoate)
   H2O + Tetradecenoyl-CoA (n-C14:1CoA) => Coenzyme A + H+ + Tetradecenoate (n-C14:1)  (cytosol)
   Genes: WP_019854669.1

63. Fatty-acid-CoA ligase (hexadecanoate transport via vectoral Co-A coupling)
   ATP [cytosol] + Coenzyme A [cytosol] + H+ [periplasm] + Hexadecanoate (n-C16:0) [periplasm] => AMP [cytosol] + H+ [cytosol] + Palmitoyl-CoA (n-C16:0CoA) [cytosol] + Diphosphate [cytosol]
   Genes: WP_026449281.1 or WP_084792173.1

64. Fatty-acid-CoA thioesterase (hexadecanoate), EC 3.1.2.22
   H2O + Palmitoyl-CoA (n-C16:0CoA) => Coenzyme A + H+ + Hexadecanoate (n-C16:0)  (cytosol)
   Genes: WP_019854669.1

65. Fatty-acid-CoA ligase (hexadecenoate transport via vectoral Co-A coupling)
   ATP [cytosol] + Coenzyme A [cytosol] + H+ [periplasm] + Hexadecenoate (n-C16:1) [periplasm] => AMP [cytosol] + H+ [cytosol] + Hexadecenoyl-CoA (n-C16:1CoA) [cytosol] + Diphosphate [cytosol]
   Genes: WP_026449281.1 or WP_084792173.1

66. Fatty-acid-CoA thioesterase (hexadecenoate)
   H2O + Hexadecenoyl-CoA (n-C16:1CoA) => Coenzyme A + H+ + Hexadecenoate (n-C16:1)  (cytosol)
   Genes: WP_019854669.1

67. Fatty-acid-CoA ligase (octadecanoate transport via vectoral Co-A coupling)
   ATP [cytosol] + Coenzyme A [cytosol] + H+ [periplasm] + Octadecanoate (n-C18:0) [periplasm] => AMP [cytosol] + H+ [cytosol] + Diphosphate [cytosol] + Stearoyl-CoA (n-C18:0CoA) [cytosol]
   Genes: WP_026449281.1 or WP_084792173.1

68. Fatty-acid-CoA thioesterase (octadecanoate), EC 3.1.2.2
   H2O + Stearoyl-CoA (n-C18:0CoA) => Coenzyme A + H+ + Octadecanoate (n-C18:0)  (cytosol)
   Genes: WP_019854669.1

69. Fatty-acid-CoA ligase (octadecenoate transport via vectoral Co-A coupling)
   ATP [cytosol] + Coenzyme A [cytosol] + H+ [periplasm] + Octadecenoate (n-C18:1) [periplasm] => AMP [cytosol] + H+ [cytosol] + Octadecenoyl-CoA (n-C18:1CoA) [cytosol] + Diphosphate [cytosol]
   Genes: WP_026449281.1 or WP_084792173.1

70. Fatty-acid-CoA thioesterase (octadecenoate)
   H2O + Octadecenoyl-CoA (n-C18:1CoA) => Coenzyme A + H+ + Octadecenoate (n-C18:1)  (cytosol)
   Genes: WP_019854669.1

71. Fatty-acid-CoA ligase (hexanoate transport via vectoral Co-A coupling)
   ATP [cytosol] + Coenzyme A [cytosol] + H+ [periplasm] + Hexanoate (n-C6:0) [periplasm] => AMP [cytosol] + H+ [cytosol] + Hexanoyl-CoA (n-C6:0CoA) [cytosol] + Diphosphate [cytosol]
   Genes: WP_026449281.1 or WP_084792173.1

72. Fatty-acid-CoA thioesterase (hexanoate)
   H2O + Hexanoyl-CoA (n-C6:0CoA) => Coenzyme A + H+ + Hexanoate (n-C6:0)  (cytosol)
   Genes: WP_019854669.1

73. Fatty-acid-CoA ligase (octanoate transport via vectoral Co-A coupling)
   ATP [cytosol] + Coenzyme A [cytosol] + H+ [periplasm] + Octanoate (n-C8:0) [periplasm] => AMP [cytosol] + H+ [cytosol] + Octanoyl-CoA (n-C8:0CoA) [cytosol] + Diphosphate [cytosol]
   Genes: WP_026449281.1 or WP_084792173.1

74. Fatty-acid-CoA thioesterase (octanoate)
   H2O + Octanoyl-CoA (n-C8:0CoA) => Coenzyme A + H+ + Octanoate (n-C8:0)  (cytosol)
   Genes: WP_019854669.1

75. Glucosamine-1-phosphate N-acetyltransferase, EC 2.3.1.157
   Acetyl-CoA + D-Glucosamine 1-phosphate => N-Acetyl-D-glucosamine 1-phosphate + Coenzyme A + H+  (cytosol)
   Genes: WP_019853034.1

76. UDP-N-acetylglucosamine diphosphorylase, EC 2.7.7.23
   N-Acetyl-D-glucosamine 1-phosphate + H+ + UTP => Diphosphate + UDP-N-acetyl-D-glucosamine  (cytosol)
   Genes: WP_019853034.1

77. UDP-N-acetylglucosamine 1-carboxyvinyltransferase, EC 2.5.1.7
   Phosphoenolpyruvate + UDP-N-acetyl-D-glucosamine => Phosphate + UDP-N-acetyl-3-O-(1-carboxyvinyl)-D-glucosamine  (cytosol)
   Genes: WP_026449216.1

78. UDP-N-acetylenolpyruvoylglucosamine reductase, EC 1.3.1.98
   H+ + Nicotinamide adenine dinucleotide phosphate - reduced + UDP-N-acetyl-3-O-(1-carboxyvinyl)-D-glucosamine => Nicotinamide adenine dinucleotide phosphate + UDP-N-acetylmuramate  (cytosol)
   Genes: WP_019852657.1

79. UDP-N-acetylmuramoyl-L-alanine synthetase, EC 6.3.2.8
   L-Alanine + ATP + UDP-N-acetylmuramate => ADP + H+ + Phosphate + UDP-N-acetylmuramoyl-L-alanine  (cytosol)
   Genes: WP_019854738.1

80. UDP-N-acetylmuramoyl-L-alanyl-D-glutamate synthetase, EC 6.3.2.9
   ATP + D-Glutamate + UDP-N-acetylmuramoyl-L-alanine => ADP + H+ + Phosphate + UDP-N-acetylmuramoyl-L-alanyl-D-glutamate  (cytosol)
   Genes: WP_019854741.1

81. UDP-N-acetylmuramoyl-L-alanyl-D-glutamyl-meso-2,6-diaminopimelate synthetase, EC 6.3.2.13
   Meso-2,6-Diaminoheptanedioate + ATP + UDP-N-acetylmuramoyl-L-alanyl-D-glutamate => ADP + H+ + Phosphate + UDP-N-acetylmuramoyl-L-alanyl-D-gamma-glutamyl-meso-2,6-diaminopimelate  (cytosol)
   Genes: WP_019854333.1 or WP_084792351.1

82. Alpha-D-glucose cytidylyltransferase, EC 2.7.7.33
   CTP + D-Glucose 1-phosphate + H+ <=> Diphosphate + CDP-glucose  (cytosol)

83. CDP glucose 4 6 dehydratase, EC 4.2.1.45
   CDP-glucose => H2O + CDP-4-dehydro-6-deoxy-D-glucose  (cytosol)

84. CDP 4 dehydro 6 deoxyglucose reductase
   H+ + Nicotinamide adenine dinucleotide - reduced + CDP-4-dehydro-6-deoxy-D-glucose => H2O + Nicotinamide adenine dinucleotide + CDP-4-dehydro-3-6-dideoxy-D-glucose  (cytosol)

85. CDP abequose synthase
   H+ + Nicotinamide adenine dinucleotide - reduced + CDP-4-dehydro-3-6-dideoxy-D-glucose => Nicotinamide adenine dinucleotide + CDP-abequose  (cytosol)

86. Abequosyl transferase
   CDP-abequose + Undecaprenyl diphosphate galactose-rhamnose-mannose => CDP + H+ + Undecaprenyl diphosphate galactose-rhamnose-mannose-abequose  (cytosol)

87. O-antigen Acetyl-Transferase
   Acetyl-CoA + Undecaprenyl diphosphate galactose-rhamnose-mannose-abequose => Coenzyme A + Undecaprenyl diphosphate galactose-rhamnose-mannose-abequose-acetyl  (cytosol)

88. Glucose-1-phosphate thymidylyltransferase, EC 2.7.7.24
   DTTP + D-Glucose 1-phosphate + H+ => DTDPglucose + Diphosphate  (cytosol)
   Genes: WP_026448742.1

89. DTDPglucose 4,6-dehydratase, EC 4.2.1.46
   DTDPglucose => DTDP-4-dehydro-6-deoxy-D-glucose + H2O  (cytosol)
   Genes: WP_019855406.1 or WP_019855971.1 or WP_026448940.1

90. DTDP-4-dehydrorhamnose 3,5-epimerase, EC 5.1.3.13
   DTDP-4-dehydro-6-deoxy-D-glucose => DTDP-4-dehydro-6-deoxy-L-mannose  (cytosol)
   Genes: WP_019855334.1

91. DTDP-4-dehydrorhamnose reductase, EC 1.1.1.133
   DTDP-4-dehydro-6-deoxy-L-mannose + H+ + Nicotinamide adenine dinucleotide phosphate - reduced => DTDP-L-rhamnose + Nicotinamide adenine dinucleotide phosphate  (cytosol)
   Genes: WP_019855405.1

92. Rhamnosyl transferase
   DTDP-L-rhamnose + Undecaprenyl diphosphate galactose => DTDP + H+ + Undecaprenyl diphosphate galactose-rhamnose  (cytosol)

93. Mannosyl transferase
   GDP-D-mannose + Undecaprenyl diphosphate galactose-rhamnose => GDP + H+ + Undecaprenyl diphosphate galactose-rhamnose-mannose  (cytosol)

94. UTP-glucose-1-phosphate uridylyltransferase (irreversible), EC 2.7.7.9
   D-Glucose 1-phosphate + H+ + UTP => Diphosphate + UDPglucose  (cytosol)
   Genes: WP_019855492.1

95. UDPglucose 6-dehydrogenase, EC 1.1.1.22
   H2O + 2 Nicotinamide adenine dinucleotide + UDPglucose => 3 H+ + 2 Nicotinamide adenine dinucleotide - reduced + UDP-D-glucuronate  (cytosol)
   Genes: WP_019854515.1

96. Glutamine-fructose-6-phosphate transaminase, EC 2.6.1.16
   D-Fructose 6-phosphate + L-Glutamine => D-Glucosamine 6-phosphate + L-Glutamate  (cytosol)
   Genes: WP_019855747.1 or WP_026448758.1

97. Phosphoglucosamine mutase, EC 5.4.2.10
   D-Glucosamine 1-phosphate <=> D-Glucosamine 6-phosphate  (cytosol)

98. Glutamate racemase, EC 5.1.1.3
   D-Glutamate <=> L-Glutamate  (cytosol)
   Genes: WP_019853390.1

99. Mannose-1-phosphate guanylyltransferase (GDP), EC 2.7.7.22
   GDP + H+ + D-Mannose 1-phosphate => GDP-D-mannose + Phosphate  (cytosol)
   Genes: WP_019855393.1

100. GDP-mannose mannosyl hydrolase
   GDP-D-mannose + H2O => GDP + H+ + D-Mannose  (cytosol)
   Genes: WP_033401675.1

101. Myo-inositol 1-phosphatase, EC 3.1.3.25
   H2O + 1D-myo-Inositol 1-phosphate => Myo-Inositol + Phosphate  (cytosol)
   Genes: WP_019853535.1

102. Undecaprenyl-diphosphatase
   H2O + Undecaprenyl diphosphate => H+ + Phosphate + Undecaprenyl phosphate  (cytosol)
   Genes: WP_019854354.1 or WP_019854936.1

103. Undecaprenol-phosphate galactosephosphotransferase
   2 H+ + Undecaprenyl phosphate + UDPgalactose => UMP + Undecaprenyl diphosphate galactose  (cytosol)

Subsystem: Cell Envelope Biosynthesis